Organism: Helicocarpus griseus UAMH5409. Proteins placed by automatic annotation (unreviewed entries).

Sub-pathway: L-glutamate 5-semialdehyde from L-glutamate
Step 2 of 2: glutamate-5-semialdehyde dehydrogenase (EC 1.2.1.41). Genes: AJ79_06974 (A0A2B7X7J8)
  L-glutamate 5-semialdehyde + phosphate + NADP(+) = L-glutamyl 5-phosphate + NADPH + H(+) [RHEA:19541]

Sub-pathway: L-glutamate 5-semialdehyde from L-ornithine
Step 1 of 1: ornithine aminotransferase (EC 2.6.1.13). Genes: AJ79_03992 (A0A2B7XW86)
  a 2-oxocarboxylate + L-ornithine = L-glutamate 5-semialdehyde + an L-alpha-amino acid [RHEA:13877]

Sub-pathway: L-proline from L-glutamate 5-semialdehyde
Step 1 of 1: pyrroline-5-carboxylate reductase (EC 1.5.1.2). Genes: AJ79_05770 (A0A2B7XJT8)
  L-proline + NADP(+) = (S)-1-pyrroline-5-carboxylate + NADPH + 2 H(+) [RHEA:14109]

Pathway: L-proline biosynthesis (amino-acid biosynthesis) in Helicocarpus griseus UAMH5409.
